4-aminobutanoate degradation in Ziziphus jujuba

Class: Amino-acid degradation. Proteins placed by automatic annotation (unreviewed entries).

Member: succinate-semialdehyde dehydrogenase (NAD(+)) (EC 1.2.1.24); succinate-semialdehyde dehydrogenase [NAD(P)(+)] (EC 1.2.1.16). Genes: LOC107424726 (A0A6P4A4B3)
  succinate semialdehyde + NAD(+) + H2O = succinate + NADH + 2 H(+) [RHEA:13217]
